α-linolenate biosynthesis I (plants and red algae)

Organism: Rosa chinensis
Source: RchinensisCyc enzyme list, placed on PMN pathways by enzyme name (computationally predicted pathway/genome database)

Steps:
1. a [glycerolipid]-linoleate + 2 reduced ferredoxin [iron-sulfur] cluster + dioxygen + 2 H+ => a [glycerolipid]-α-linolenate + 2 oxidized ferredoxin [iron-sulfur] cluster + 2 H2O (EC 1.14.19.35; RXN-9667)
   enzyme: linolenoyl-lipid 15-desaturase, encoded by RcHm_v2.0_Chr5g0069961, RcHm_v2.0_Chr1g0370421
2. a [glycerolipid]-linoleate + 2 ferrocytochrome b5 + dioxygen + 2 H+ => a [glycerolipid]-α-linolenate + 2 ferricytochrome b5 + 2 H2O (EC 1.14.19.25; RXN-16046)
   enzyme: linolenoyl-lipid 15-desaturase, encoded by RcHm_v2.0_Chr5g0069961, RcHm_v2.0_Chr1g0370421

Genes (2): RcHm_v2.0_Chr5g0069961, RcHm_v2.0_Chr1g0370421

Identifier: PWY-5997
Pathway class: α-Linolenate Biosynthesis
Linked pathways: a [glycerolipid]-α-linolenate -> arachidonate biosynthesis I (6-desaturase, lower eukaryotes)
Evidence in the reference record: computational

Summary (from the reference record of this pathway):
General Background α-linolenate (often refferred to as simply linolenate) is a polyunsaturated fatty acid (18:3) that is an important constituent of plant membranes. It is also known as an ω-3 fatty acid, referring to the position of the first double bond from the methyl end of the fatty acid. Seed oils are the richest sources of α-linolenate, especially those of rapeseed (canola), soybeans, walnuts, flaxseed (Linseed), perilla, chia and hemp. It is also common in the lipids that are found in thylakoid membranes in the green leaves of broadleaf plants, and in cyanobacteria and alga [PMID 4621688, 414660]. α-linolenate is an essential fatty acid for animals, and is considered an essential dietary requirement for all mammals. About This Pathway In all plant tissues, the major glycerolipids are first synthesized using only palmityl (16:0) and oleoyl (18:1) acyl groups, the products of the plastidic saturated fatty acid synthesis (see palmitate biosynthesis II (bacteria and plants), stearate biosynthesis II (plants) and oleate biosynthesis I (plants)). Subsequent desaturation of the fatty acids to the highly unsaturated forms typical of the membranes of plant cells is carried while they are already attached to lipids. Most of the oleoyl-[acp] is released from the [acp]-moiety and exported from the plastid to the endoplasmic reticulum (ER), and is converted to oleoyl-CoA in the process by the plastidic acyl-CoA synthetase. The oleoyl-CoA is incorporated into lipids, forming a 1,2-diacyl-sn-glycerol-3-phosphate, a diacylglycerol, and a phosphatidylcholine. Further desaturation of the oleoyl groups to linoleoyl groups in the ER occurrs while incorporated into lipids. The first step, which produces a lipid linoleoyl group, is catalyzed by the fatty acyl Δ15 desaturase (endoplasmic reticulum), encoded by the FAD2 gene. The second step, which produces a lipid α-linolenoyl group, is catalyzed by the FAD3-encoded fatty acyl Δ15 desaturase (endoplasmic reticulum). A smaller portion of the oleoyl-[acp] molecules can be incorporated into a 1,2-diacyl-sn-glycerol-3-phosphate and a diacylglycerol within the chloroplast. In this case, the desaturation to a lipid linoleoyl group occurs by a plastidic desaturase, which is encoded by the FAD6 gene, and further desaturation into a lipid α-linolenoyl group is catalyzed by two plastidic desaturases, encoded by the FAD7 and FAD8 genes [PMID 12232435, 11814526].
